RNA processing > pre-RNA splicing > spliceosome-associated non-snRNP MOS4-associated complex (MAC) > associated components > component SYF1/MAC9
Glycine max, MapMan bin assignment (MapMan store resource 533)

Identifier: 16.1.3.2.5
Parent bin: RNA processing > pre-RNA splicing > spliceosome-associated non-snRNP MOS4-associated complex (MAC) > associated components

Genes assigned to this bin (2):
- LOC100781026 (pre-mRNA-splicing factor SYF1)
- LOC100810456 (pre-mRNA-splicing factor SYF1)
